Hydrogen sulfide biosynthesis in Orbus hercynius

Class: Sulfur metabolism. Proteins placed by automatic annotation (unreviewed entries).

Sub-pathway: sulfite from sulfate
Step 1 of 3: sulfate adenylyltransferase (EC 2.7.7.4). Genes: sat (DES39_1061, A0A495RK50)
  sulfate + ATP + H(+) = adenosine 5'-phosphosulfate + diphosphate [RHEA:18133]

Sub-pathway: hydrogen sulfide from sulfite (NADPH route)
Step 1 of 1: assimilatory sulfite reductase (NADPH) (EC 1.8.1.2). Genes: DES39_1063 (A0A495RJW9), cysI (DES39_1064, A0A495RLY6)
  hydrogen sulfide + 3 NADP(+) + 3 H2O = sulfite + 3 NADPH + 4 H(+) [RHEA:13801]
